Cyclic 2,3-diphosphoglycerate biosynthesis in Methanocaldococcus villosus KIN24-T80

Class: Thermoadapter biosynthesis. Proteins placed by automatic annotation (unreviewed entries).

Sub-pathway: cyclic 2,3-diphosphoglycerate from 2-phospho-D-glycerate
Step 1 of 2: 2-phosphoglycerate kinase (EC 2.7.2.16). Genes: pgk2 (J422_06346, N6V058)
  (2R)-2-phosphoglycerate + ATP = (2R)-2,3-bisphosphoglycerate + ADP + H(+) [RHEA:42408]
